MapMan bin: Carbohydrate metabolism > nucleotide sugar biosynthesis > UDP-D-galacturonic acid biosynthesis > salvage biosynthesis > galacturonokinase
Species: Zostera marina
Database: MapMan bin assignment (PLAZA 5.0)
Identifier: 3.13.4.2.1
Parent bin: Carbohydrate metabolism > nucleotide sugar biosynthesis > UDP-D-galacturonic acid biosynthesis > salvage biosynthesis

Genes assigned to this bin (1):
- Zosma03g19620
